Malonyl-CoA biosynthesis in Actinomycetospora cinnamomea

Class: Lipid metabolism. Proteins placed by automatic annotation (unreviewed entries).

Other members. Genes: C8D89_11781 (A0A2U1EXH5)
